Organism: Cucumis sativus
Source: MapMan bin assignment (MapMan store resource 536)

Genes assigned to this bin (1):
- csav3_3g039700

MapMan bin: RNA processing > RNA modification > tRNA maturation > tRNA thiolation CTU1-URM1 pathway > CTU1-CTU2 tRNA thiouridylase complex > component CTU2
Identifier: 16.2.4.13.4.2
Parent bin: RNA processing > RNA modification > tRNA maturation > tRNA thiolation CTU1-URM1 pathway > CTU1-CTU2 tRNA thiouridylase complex
